Organism: Solanum tuberosum
Source: MapMan bin assignment (Mercator4 v7, UniTato)

Genes assigned to this bin (1):
- Soltu.DM.09G024700

MapMan bin: Protein homeostasis > ubiquitin-proteasome system > 26S proteasome > 20S core particle > beta-type components > beta-type-4 component *(PBD)
Identifier: 19.2.5.1.2.4
Parent bin: Protein homeostasis > ubiquitin-proteasome system > 26S proteasome > 20S core particle > beta-type components
